Organism: Beta vulgaris
Source: MapMan bin assignment (PLAZA 5.0)

Genes assigned to this bin (1):
- EL10Ac2g04203

MapMan bin: Protein translocation > chloroplast > outer envelope TOC translocation system > regulatory kinase (KOG1)
Identifier: 23.1.2.6
Parent bin: Protein translocation > chloroplast > outer envelope TOC translocation system
